ecModel_batch_curated (Yeast-Species-GEMs, ec_Komagataella_pastoris_GEM): Reactions with no subsystem (part 9 of 17)
Organism: Komagataella pastoris
3326 reactions and 582 genes.

1657. IPC synthase (PI (1-18:1, 2-18:1) ceramide-4 (C26)), EC 2.-.-.-
   ceramide-4 (C26) [Golgi] + 1-phosphatidyl-1D-myo-inositol (1-18:1, 2-18:1) [Golgi membrane] -> inositol-P-ceramide D (C26) [Golgi] + diglyceride (1-18:1, 2-18:1) [Golgi membrane]
   Genes: KEI1 [C4R3K7_KOMPG] and AUR1 [C4R252_KOMPG]

1658. ceramide transport
   ceramide-4 (C26) [Golgi] -> ceramide-4 (C26) [endoplasmic reticulum]

1659. ceramide-4 (C26) [Golgi] SLIME rxn
   ceramide-4 (C26) [Golgi] -> 0.728194 ceramide backbone [Golgi] + 0.284483 C18:0 chain [cytoplasm] + 0.396698 C26:0 chain [cytoplasm]

1660. draw_prot_C4R4Z1
   74.2308 prot_pool -> prot_C4R4Z1  (cytoplasm)
   Genes: GUT2 [C4R4Z1_KOMPG]

1661. draw_prot_C4R513
   38.2915 prot_pool -> prot_C4R513  (cytoplasm)
   Genes: ELO2 [C4R513_KOMPG]

1662. draw_prot_C4R515
   37.3438 prot_pool -> prot_C4R515  (cytoplasm)
   Genes: RBK1 [C4R515_KOMPG]

1663. draw_prot_C4R542
   33.5571 prot_pool -> prot_C4R542  (cytoplasm)
   Genes: IPK1 [C4R542_KOMPG]

1664. draw_prot_C4R547
   44.9565 prot_pool -> prot_C4R547  (cytoplasm)
   Genes: C4R547_KOMPG

1665. draw_prot_C4R549
   48.544 prot_pool -> prot_C4R549  (cytoplasm)
   Genes: RAM1 [C4R549_KOMPG]

1666. draw_prot_C4R558
   196.211 prot_pool -> prot_C4R558  (cytoplasm)
   Genes: SPO14 [C4R558_KOMPG]

1667. draw_prot_C4R578
   22.5882 prot_pool -> prot_C4R578  (cytoplasm)
   Genes: MET14 [C4R578_KOMPG]

1668. draw_prot_C4R5D8
   35.0725 prot_pool -> prot_C4R5D8  (cytoplasm)
   Genes: COQ4 [COQ4_KOMPG]

1669. draw_prot_C4R5D9
   17.3327 prot_pool -> prot_C4R5D9  (cytoplasm)
   Genes: CDD1 [C4R5D9_KOMPG]

1670. draw_prot_C4R5J9
   79.8036 prot_pool -> prot_C4R5J9  (cytoplasm)
   Genes: GSY1 [C4R5J9_KOMPG]

1671. draw_prot_C4R5K6
   24.1663 prot_pool -> prot_C4R5K6  (cytoplasm)
   Genes: HIS3 [C4R5K6_KOMPG]

1672. draw_prot_C4R5P4
   28.0005 prot_pool -> prot_C4R5P4  (cytoplasm)
   Genes: GPM1 [C4R5P4_KOMPG]

1673. draw_prot_C4R5P6
   33.3572 prot_pool -> prot_C4R5P6  (cytoplasm)
   Genes: LSC1 [C4R5P6_KOMPG]

1674. draw_prot_C4R5S7
   24.1439 prot_pool -> prot_C4R5S7  (cytoplasm)
   Genes: OPI3 [C4R5S7_KOMPG]

1675. draw_prot_C4R5T5
   33.2809 prot_pool -> prot_C4R5T5  (cytoplasm)
   Genes: YJL068C [C4R5T5_KOMPG]

1676. draw_prot_C4R5U7
   42.3748 prot_pool -> prot_C4R5U7  (cytoplasm)
   Genes: SAM2 [C4R5U7_KOMPG]

1677. draw_prot_C4R5V3
   54.5917 prot_pool -> prot_C4R5V3  (cytoplasm)
   Genes: SMP3 [C4R5V3_KOMPG]

1678. draw_prot_C4R5W2
   81.1512 prot_pool -> prot_C4R5W2  (cytoplasm)
   Genes: SAH1 [C4R5W2_KOMPG]

1679. draw_prot_C4R5Y8
   32.9633 prot_pool -> prot_C4R5Y8  (cytoplasm)
   Genes: BNA6 [C4R5Y8_KOMPG]

1680. draw_prot_C4R606
   40.3094 prot_pool -> prot_C4R606  (cytoplasm)
   Genes: FDH1 [C4R606_KOMPG]

1681. draw_prot_C4R611
   40.4447 prot_pool -> prot_C4R611  (cytoplasm)
   Genes: ARO3 [C4R611_KOMPG]

1682. draw_prot_C4R612
   56.4412 prot_pool -> prot_C4R612  (cytoplasm)
   Genes: EHD3 [C4R612_KOMPG]

1683. 3-Hydroxy-2-methylpropanoyl-CoA hydrolase (No1)
   H2O [mitochondrion] + 3-hydroxy-2-methylpropanoyl-CoA [mitochondrion] + 1.0443e-06 prot_C4R612 [cytoplasm] -> CoA [mitochondrion] + H+ [mitochondrion] + 3-hydroxy-2-methylpropanoate [mitochondrion]
   Genes: EHD3 [C4R612_KOMPG]

1684. 3-Hydroxy-2-methylpropanoyl-CoA hydrolase (reversible) (No1)
   CoA [mitochondrion] + H+ [mitochondrion] + 3-hydroxy-2-methylpropanoate [mitochondrion] + 1.0443e-06 prot_C4R612 [cytoplasm] -> H2O [mitochondrion] + 3-hydroxy-2-methylpropanoyl-CoA [mitochondrion]
   Genes: EHD3 [C4R612_KOMPG]

1685. (S)-3-Hydroxyisobutyryl-CoA hydro-lyase (No1)
   (3S)-hydroxybutanoyl-CoA + 1.0443e-06 prot_C4R612 -> H2O + (2E)-2-methylpropenoyl-CoA  (cytoplasm)
   Genes: EHD3 [C4R612_KOMPG]

1686. (S)-3-Hydroxyisobutyryl-CoA hydro-lyase (reversible) (No1)
   H2O + (2E)-2-methylpropenoyl-CoA + 1.0443e-06 prot_C4R612 -> (3S)-hydroxybutanoyl-CoA  (cytoplasm)
   Genes: EHD3 [C4R612_KOMPG]

1687. draw_prot_C4R619
   23.9392 prot_pool -> prot_C4R619  (cytoplasm)
   Genes: ALG14 [C4R619_KOMPG]

1688. draw_prot_C4R624
   67.5241 prot_pool -> prot_C4R624  (cytoplasm)
   Genes: KRS1 [C4R624_KOMPG]

1689. draw_prot_C4R626
   27.1085 prot_pool -> prot_C4R626  (cytoplasm)
   Genes: TPI1 [C4R626_KOMPG]

1690. draw_prot_C4R629
   40.96 prot_pool -> prot_C4R629  (cytoplasm)
   Genes: HEM12 [C4R629_KOMPG]

1691. draw_prot_C4R632
   58.86 prot_pool -> prot_C4R632  (cytoplasm)
   Genes: ERG11 [C4R632_KOMPG]

1692. draw_prot_C4R641
   62.7708 prot_pool -> prot_C4R641  (cytoplasm)
   Genes: GAD1 [C4R641_KOMPG]

1693. draw_prot_C4R675
   66.3928 prot_pool -> prot_C4R675  (cytoplasm)
   Genes: ALG8 [C4R675_KOMPG]

1694. draw_prot_C4R678
   28.8623 prot_pool -> prot_C4R678  (cytoplasm)
   Genes: NNT1 [C4R678_KOMPG]

1695. draw_prot_C4R686
   50.3027 prot_pool -> prot_C4R686  (cytoplasm)
   Genes: GLR1 [C4R686_KOMPG]

1696. draw_prot_C4R687
   34.4472 prot_pool -> prot_C4R687  (cytoplasm)
   Genes: ECM31 [C4R687_KOMPG]

1697. draw_prot_C4R6A5
   40.5588 prot_pool -> prot_C4R6A5  (cytoplasm)
   Genes: SFA1 [C4R6A5_KOMPG]

1698. draw_prot_C4R6B4
   17.7344 prot_pool -> prot_C4R6B4  (cytoplasm)
   Genes: RIB4 [C4R6B4_KOMPG]

1699. draw_prot_C4R6J1
   56.2245 prot_pool -> prot_C4R6J1  (cytoplasm)
   Genes: MSY1 [C4R6J1_KOMPG]

1700. draw_prot_C4R6J2
   30.4721 prot_pool -> prot_C4R6J2  (cytoplasm)
   Genes: SDH2 [C4R6J2_KOMPG]

1701. draw_prot_C4R6J6
   49.6754 prot_pool -> prot_C4R6J6  (cytoplasm)
   Genes: PMI40 [C4R6J6_KOMPG]

1702. draw_prot_C4R6L7
   92.4381 prot_pool -> prot_C4R6L7  (cytoplasm)
   Genes: C4R6L7_KOMPG

1703. draw_prot_C4R6L9
   12.1247 prot_pool -> prot_C4R6L9  (cytoplasm)
   Genes: CYC7 [C4R6L9_KOMPG]

1704. draw_prot_C4R6Q3
   32.3254 prot_pool -> prot_C4R6Q3  (cytoplasm)
   Genes: ARO7 [C4R6Q3_KOMPG]

1705. draw_prot_C4R6Q7
   62.4085 prot_pool -> prot_C4R6Q7  (cytoplasm)
   Genes: HEM14 [C4R6Q7_KOMPG]

1706. draw_prot_C4R6Q8
   43.7287 prot_pool -> prot_C4R6Q8  (cytoplasm)
   Genes: LDH1 [C4R6Q8_KOMPG]

1707. draw_prot_C4R6R0
   17.7414 prot_pool -> prot_C4R6R0  (cytoplasm)
   Genes: GNA1 [C4R6R0_KOMPG]

1708. draw_prot_C4R6Z9
   30.6782 prot_pool -> prot_C4R6Z9  (cytoplasm)
   Genes: CBR1 [C4R6Z9_KOMPG]

1709. draw_prot_C4R700
   57.07 prot_pool -> prot_C4R700  (cytoplasm)
   Genes: HOM3 [C4R700_KOMPG]

1710. draw_prot_C4R703
   69.67 prot_pool -> prot_C4R703  (cytoplasm)
   Genes: PLB2 [C4R703_KOMPG]

1711. draw_prot_C4R741
   65.6307 prot_pool -> prot_C4R741  (cytoplasm)
   Genes: MLS1 [C4R741_KOMPG]

1712. draw_prot_C4R747
   57.4302 prot_pool -> prot_C4R747  (cytoplasm)
   Genes: MET7 [C4R747_KOMPG]

1713. draw_prot_C4R748
   45.8657 prot_pool -> prot_C4R748  (cytoplasm)
   Genes: RNR2 [C4R748_KOMPG]

1714. draw_prot_C4R783
   73.0331 prot_pool -> prot_C4R783  (cytoplasm)
   Genes: ILV2 [C4R783_KOMPG]

1715. draw_prot_C4R789
   80.4891 prot_pool -> prot_C4R789  (cytoplasm)
   Genes: QNS1 [C4R789_KOMPG]

1716. draw_prot_C4R7A3
   23.8734 prot_pool -> prot_C4R7A3  (cytoplasm)
   Genes: FAU1 [C4R7A3_KOMPG]

1717. 5-formethyltetrahydrofolate cyclo-ligase (No1)
   5-formyltetrahydrofolic acid [mitochondrion] + ATP [mitochondrion] + 0.00027778 prot_C4R7A3 [cytoplasm] -> 5,10-methenyl-THF [mitochondrion] + ADP [mitochondrion] + phosphate [mitochondrion]
   Genes: FAU1 [C4R7A3_KOMPG]

1718. 5-formyltetrahydrofolate:10-formyltetrahydrofolate isomerase (No1)
   5-formyltetrahydrofolic acid + ATP + H2O + 0.00027778 prot_C4R7A3 -> 10-formyl-THF + ADP + H+ + phosphate  (cytoplasm)
   Genes: FAU1 [C4R7A3_KOMPG]

1719. draw_prot_C4R7D9
   26.8736 prot_pool -> prot_C4R7D9  (cytoplasm)
   Genes: MDE1 [MTNB_KOMPG]

1720. draw_prot_C4R7E5
   11.2769 prot_pool -> prot_C4R7E5  (cytoplasm)
   Genes: TRX2 [C4R7E5_KOMPG]

1721. draw_prot_C4R7L0
   113.988 prot_pool -> prot_C4R7L0  (cytoplasm)
   Genes: ATH1 [C4R7L0_KOMPG]

1722. draw_prot_C4R7L1
   29.2195 prot_pool -> prot_C4R7L1  (cytoplasm)
   Genes: HIS6 [C4R7L1_KOMPG]

1723. draw_prot_C4R7N6
   36.4318 prot_pool -> prot_C4R7N6  (cytoplasm)
   Genes: IFA38 [C4R7N6_KOMPG]

1724. draw_prot_C4R7S3
   28.9845 prot_pool -> prot_C4R7S3  (cytoplasm)
   Genes: PRO3 [C4R7S3_KOMPG]

1725. draw_prot_C4R7S9
   38.7846 prot_pool -> prot_C4R7S9  (cytoplasm)
   Genes: GET3 [GET3_KOMPG]

1726. draw_prot_C4R7T9
   52.0808 prot_pool -> prot_C4R7T9  (cytoplasm)
   Genes: SHM1 [C4R7T9_KOMPG]

1727. draw_prot_C4R7U2
   37.7409 prot_pool -> prot_C4R7U2  (cytoplasm)
   Genes: HEM2 [C4R7U2_KOMPG]

1728. draw_prot_C4R7X7
   56.689 prot_pool -> prot_C4R7X7  (cytoplasm)
   Genes: COX15 [C4R7X7_KOMPG]

1729. draw_prot_C4R805
   44.5573 prot_pool -> prot_C4R805  (cytoplasm)
   Genes: HST4 [C4R805_KOMPG]

1730. draw_prot_C4R810
   112.472 prot_pool -> prot_C4R810  (cytoplasm)
   Genes: VPS34 [C4R810_KOMPG]

1731. draw_prot_C4R852
   45.1653 prot_pool -> prot_C4R852  (cytoplasm)
   Genes: TYS1 [C4R852_KOMPG]

1732. draw_prot_C4R862
   42.44 prot_pool -> prot_C4R862  (cytoplasm)
   Genes: AAT2 [C4R862_KOMPG]

1733. draw_prot_C4R879
   60.1858 prot_pool -> prot_C4R879  (cytoplasm)
   Genes: ALG12 [C4R879_KOMPG]

1734. draw_prot_C4R8B2
   32.965 prot_pool -> prot_C4R8B2  (cytoplasm)
   Genes: NCE103 [C4R8B2_KOMPG]

1735. bicarbonate formation (No1)
   CO2 + H2O + 6.3131e-11 prot_C4R8B2 -> bicarbonate + H+  (cytoplasm)
   Genes: NCE103 [C4R8B2_KOMPG]

1736. draw_prot_C4R8E8
   47.767 prot_pool -> prot_C4R8E8  (cytoplasm)
   Genes: ADE12 [PURA_KOMPG]

1737. draw_prot_C4R8F6
   89.6497 prot_pool -> prot_C4R8F6  (cytoplasm)
   Genes: C4R8F6_KOMPG

1738. primary-amine oxidase (No1)
   8.4482e-09 prot_C4R8F6 + pmet_r_4675 -> 3-aminopropanal + ammonium + hydrogen peroxide  (cytoplasm)
   Genes: C4R8F6_KOMPG

1739. Tryptamine:oxygen oxidoreductase(deaminating) (No1)
   H2O + oxygen + tryptamine + 2.7778e-06 prot_C4R8F6 -> ammonium + hydrogen peroxide + indol-3-ylacetaldehyde  (cytoplasm)
   Genes: C4R8F6_KOMPG

1740. indole-3-acetaldehyde transport
   indol-3-ylacetaldehyde [cytoplasm] -> indol-3-ylacetaldehyde [mitochondrion]

1741. indole-3-acetaldehyde transport (reversible)
   indol-3-ylacetaldehyde [mitochondrion] -> indol-3-ylacetaldehyde [cytoplasm]

1742. indole-3-acetaldehyde transport
   indol-3-ylacetaldehyde [cytoplasm] -> indol-3-ylacetaldehyde [extracellular]

1743. indole-3-acetaldehyde transport (reversible)
   indol-3-ylacetaldehyde [extracellular] -> indol-3-ylacetaldehyde [cytoplasm]

1744. Indole-3-acetaldehyde:NAD+ oxidoreductase, EC 1.2.1.3
   H2O + indol-3-ylacetaldehyde + NAD -> 2 H+ + indole-3-acetate + NADH  (cytoplasm)
   Genes: HFD1 [C4QXC1_KOMPG]

1745. indole-3-acetate transport
   indole-3-acetate [cytoplasm] -> indole-3-acetate [mitochondrion]

1746. indole-3-acetate transport (reversible)
   indole-3-acetate [mitochondrion] -> indole-3-acetate [cytoplasm]

1747. Indole-3-acetamide amidohydrolase (reversible), EC 3.5.1.4
   ammonium + indole-3-acetate -> H2O + (Indol-3-yl)acetamide  (cytoplasm)
   Genes: AMD2 [C4R438_KOMPG]

1748. Indole-3-acetamide amidohydrolase, EC 3.5.1.4
   H2O + (Indol-3-yl)acetamide -> ammonium + indole-3-acetate  (cytoplasm)
   Genes: AMD2 [C4R438_KOMPG]

1749. Putrescine:oxygen oxidoreductase (deaminating) (No1)
   H2O + oxygen + putrescine + 9.7466e-09 prot_C4R8F6 -> 4-aminobutanal + ammonium + hydrogen peroxide  (cytoplasm)
   Genes: C4R8F6_KOMPG

1750. 1H-Imidazole-4-ethanamine:oxygen oxidoreductase (deaminating) (copper-containing) (No1)
   H2O + oxygen + histamine + 3.3307e-08 prot_C4R8F6 -> ammonium + hydrogen peroxide + Imidazole-4-acetaldehyde  (cytoplasm)
   Genes: C4R8F6_KOMPG

1751. Imidazole acetaldehyde:NAD+ oxidoreductase, EC 1.2.1.3
   H2O + NAD + Imidazole-4-acetaldehyde -> H+ + NADH + Imidazole-4-acetate  (cytoplasm)
   Genes: HFD1 [C4QXC1_KOMPG]

1752. Imidazole acetaldehyde:NAD+ oxidoreductase (reversible), EC 1.2.1.3
   H+ + NADH + Imidazole-4-acetate -> H2O + NAD + Imidazole-4-acetaldehyde  (cytoplasm)
   Genes: HFD1 [C4QXC1_KOMPG]

1753. draw_prot_C4R8F9
   52.3753 prot_pool -> prot_C4R8F9  (cytoplasm)
   Genes: EMI2 [C4R8F9_KOMPG]

1754. ATP:D-glucose 6-phosphotransferase (No1)
   ATP + D-glucose + 1.8618e-07 prot_C4R8F9 -> ADP + D-glucose 6-phosphate  (cytoplasm)
   Genes: EMI2 [C4R8F9_KOMPG]

1755. D-glucose 6-phosphate transport (reversible)
   D-glucose 6-phosphate [cytoplasm] -> D-glucose 6-phosphate [extracellular]

1756. D-glucose 6-phosphate transport
   D-glucose 6-phosphate [extracellular] -> D-glucose 6-phosphate [cytoplasm]

1757. draw_prot_C4R8J5
   143.283 prot_pool -> prot_C4R8J5  (cytoplasm)
   Genes: DNF2 [C4R8J5_KOMPG]

1758. O-Phosphoryl-Ethanolamine transport in via proton symport (No1)
   H+ [extracellular] + O-phosphoethanolamine [extracellular] + 5.5556e-05 prot_C4R8J5 [cytoplasm] -> H+ [cytoplasm] + O-phosphoethanolamine [cytoplasm]
   Genes: DNF2 [C4R8J5_KOMPG]

1759. O-phosphoethanolamine transport
   H+ [cytoplasm] + O-phosphoethanolamine [cytoplasm] -> H+ [endoplasmic reticulum] + O-phosphoethanolamine [endoplasmic reticulum]

1760. O-phosphoethanolamine transport (reversible)
   H+ [endoplasmic reticulum] + O-phosphoethanolamine [endoplasmic reticulum] -> H+ [cytoplasm] + O-phosphoethanolamine [cytoplasm]

1761. O-Phosphoryl-Ethanolamine transport in via proton symport (reversible) (No1)
   H+ [cytoplasm] + O-phosphoethanolamine [cytoplasm] + 5.5556e-05 prot_C4R8J5 [cytoplasm] -> H+ [extracellular] + O-phosphoethanolamine [extracellular]
   Genes: DNF2 [C4R8J5_KOMPG]

1762. draw_prot_C4R8L9
   35.1598 prot_pool -> prot_C4R8L9  (cytoplasm)
   Genes: CAR1 [C4R8L9_KOMPG]

1763. draw_prot_C4R8N7
   98.2909 prot_pool -> prot_C4R8N7  (cytoplasm)
   Genes: PLC1 [C4R8N7_KOMPG]

1764. draw_prot_C4R8P0
   61.3335 prot_pool -> prot_C4R8P0  (cytoplasm)
   Genes: HIS7 [C4R8P0_KOMPG]

1765. draw_prot_C4R8P2
   56.0415 prot_pool -> prot_C4R8P2  (cytoplasm)
   Genes: PET112 [GATB_KOMPG]

1766. draw_prot_C4R8R7
   26.2482 prot_pool -> prot_C4R8R7  (cytoplasm)
   Genes: INM1 [C4R8R7_KOMPG]

1767. draw_prot_C4R8S1
   70.2316 prot_pool -> prot_C4R8S1  (cytoplasm)
   Genes: SDH1 [C4R8S1_KOMPG]

1768. draw_prot_C4R8S5
   33.591 prot_pool -> prot_C4R8S5  (cytoplasm)
   Genes: MCR1 [C4R8S5_KOMPG]

1769. draw_prot_C4R8X6
   41.4192 prot_pool -> prot_C4R8X6  (cytoplasm)
   Genes: GLN1 [C4R8X6_KOMPG]

1770. draw_prot_C4R8X7
   15.6771 prot_pool -> prot_C4R8X7  (cytoplasm)
   Genes: SOD1 [C4R8X7_KOMPG]

1771. superoxide:superoxide oxidoreductase (No1)
   2 H+ + 2 superoxide + 2.7778e-09 prot_C4R8X7 -> hydrogen peroxide + oxygen  (cytoplasm)
   Genes: SOD1 [C4R8X7_KOMPG]

1772. superoxide:superoxide oxidoreductase (reversible) (No1)
   hydrogen peroxide + oxygen + 2.7778e-09 prot_C4R8X7 -> 2 H+ + 2 superoxide  (cytoplasm)
   Genes: SOD1 [C4R8X7_KOMPG]

1773. draw_prot_C4R8Y2
   63.7371 prot_pool -> prot_C4R8Y2  (cytoplasm)
   Genes: URA7 [C4R8Y2_KOMPG]

1774. draw_prot_C4R8Y9
   75.0714 prot_pool -> prot_C4R8Y9  (cytoplasm)
   Genes: LYS4 [C4R8Y9_KOMPG]

1775. draw_prot_C4R901
   77.5059 prot_pool -> prot_C4R901  (cytoplasm)
   Genes: NCP1 [C4R901_KOMPG]

1776. draw_prot_C4R912
   89.2464 prot_pool -> prot_C4R912  (cytoplasm)
   Genes: NTH2 [C4R912_KOMPG]

1777. draw_prot_C4R914
   32.3019 prot_pool -> prot_C4R914  (cytoplasm)
   Genes: RER2 [C4R914_KOMPG]

1778. draw_prot_C4R924
   52.048 prot_pool -> prot_C4R924  (cytoplasm)
   Genes: BNA4 [C4R924_KOMPG]

1779. draw_prot_C4R934
   14.5508 prot_pool -> prot_C4R934  (cytoplasm)
   Genes: GRX2 [C4R934_KOMPG]

1780. draw_prot_C4R936
   36.6687 prot_pool -> prot_C4R936  (cytoplasm)
   Genes: GLO1 [C4R936_KOMPG]

1781. draw_prot_C4R941
   47.4537 prot_pool -> prot_C4R941  (cytoplasm)
   Genes: GLG1 [C4R941_KOMPG]

1782. draw_prot_P04842
   73.8975 prot_pool -> prot_P04842  (cytoplasm)
   Genes: ALOX1_KOMPG

1783. Methanol:oxygen oxidereductase (No1)
   oxygen + methanol + 4.6296e-06 prot_P04842 -> formaldehyde + hydrogen peroxide  (cytoplasm)
   Genes: ALOX1_KOMPG

1784. draw_prot_Q92448
   108.816 prot_pool -> prot_Q92448  (cytoplasm)
   Genes: PFK1 [PFKA1_KOMPG]

1785. draw_prot_Q9Y751
   136.362 prot_pool -> prot_Q9Y751  (cytoplasm)
   Genes: ATG26 [ATG26_KOMPG]

1786. D-arabinono-1,4-lactone oxidase, EC 1.1.3.37
   D-arabinono-1,4-lactone + oxygen -> dehydro-D-arabinono-1,4-lactone + hydrogen peroxide  (cytoplasm)
   Genes: ALO1 [C4QZY1_KOMPG]

1787. D-arabinono-1,4-lactone oxidase (reversible), EC 1.1.3.37
   dehydro-D-arabinono-1,4-lactone + hydrogen peroxide -> D-arabinono-1,4-lactone + oxygen  (cytoplasm)
   Genes: ALO1 [C4QZY1_KOMPG]

1788. D-arabinose 1-dehydrogenase (NAD), EC 1.1.1.116
   D-arabinose + NAD -> D-arabinono-1,4-lactone + H+ + NADH  (cytoplasm)
   Genes: ARA2 [C4R1Q6_KOMPG]

1789. deoxyhypusine synthase, cytosolic/mitochondrial, EC 2.5.1.46
   H2O [cytoplasm] + spermidine [cytoplasm] + ubiquinone-6 [mitochondrion] -> 4-aminobutanal [cytoplasm] + trimethylenediamine [cytoplasm] + ubiquinol-6 [mitochondrion]
   Genes: DYS1 [C4QVK3_KOMPG]

1790. primary-amine oxidase (arm)
   H2O + oxygen + trimethylenediamine -> pmet_r_4675  (cytoplasm)
   Genes: C4R8F6_KOMPG or C4QYH0_KOMPG

1791. geranylgeranyltranstransferase
   geranylgeranyl diphosphate + isopentenyl diphosphate -> diphosphate + pentaprenyl diphosphate  (cytoplasm)

1792. pentaprenyl diphosphate transport
   pentaprenyl diphosphate [cytoplasm] -> pentaprenyl diphosphate [mitochondrion]

1793. pentaprenyl diphosphate transport (reversible)
   pentaprenyl diphosphate [mitochondrion] -> pentaprenyl diphosphate [cytoplasm]

1794. glucosamine-6-phosphate deaminase
   alpha-D-glucosamine 6-phosphate + H2O -> ammonium + D-fructose 6-phosphate  (cytoplasm)

1795. D-tagatose 6-phosphate 4-epimerase (reversible)
   D-fructose 6-phosphate -> D-tagatofuranose 6-phosphate  (cytoplasm)

1796. D-tagatose 6-phosphate 4-epimerase
   D-tagatofuranose 6-phosphate -> D-fructose 6-phosphate  (cytoplasm)

1797. glutathione peroxidase, mitochondria
   2 glutathione + hydrogen peroxide -> glutathione disulfide + 2 H2O  (mitochondrion)
   Genes: GRX5 [C4QXR8_KOMPG]

1798. glutathione peroxidase, mitochondria (reversible)
   glutathione disulfide + 2 H2O -> 2 glutathione + hydrogen peroxide  (mitochondrion)
   Genes: GRX5 [C4QXR8_KOMPG]

1799. L-asparaginase, EC 3.5.1.1
   H2O + L-asparagine -> ammonium + L-aspartate  (extracellular)
   Genes: ASP3-1 [YLR155C] or ASP3-2 [YLR157C] or ASP3-3 [YLR158C] or ASP3-4 [YLR160C]

1800. spontaneous cis-aconitate(3-) to trans-aconitate
   cis-aconitate -> trans-aconitate  (mitochondrion)

1801. spontaneous cis-aconitate(3-) to trans-aconitate (reversible)
   trans-aconitate -> cis-aconitate  (mitochondrion)

1802. spontaneous cis-aconitate(3-) to trans-aconitate
   cis-aconitate -> trans-aconitate  (cytoplasm)

1803. spontaneous cis-aconitate(3-) to trans-aconitate (reversible)
   trans-aconitate -> cis-aconitate  (cytoplasm)

1804. xanthine phosphoribosyltransferase, EC 2.4.2.-
   9H-xanthine + PRPP -> diphosphate + xanthosine-5-phosphate  (cytoplasm)
   Genes: XPT1 [C4R1F4_KOMPG]

1805. 5'-nucleotidase (XMP)
   H2O + xanthosine-5-phosphate -> phosphate + xanthosine  (cytoplasm)

1806. fatty-acid--CoA ligase (behenate), ER membrane
   CoA + ATP + behenate -> docosanoyl-CoA + AMP + diphosphate  (endoplasmic reticulum membrane)
   Genes: FAT1 [C4QXD6_KOMPG]

1807. fatty-acid--CoA ligase (behenate), ER membrane (reversible)
   docosanoyl-CoA + AMP + diphosphate -> CoA + ATP + behenate  (endoplasmic reticulum membrane)
   Genes: FAT1 [C4QXD6_KOMPG]

1808. docosanoyl-CoA transport, cytoplasm-ER membrane (reversible)
   docosanoyl-CoA [endoplasmic reticulum membrane] -> docosanoyl-CoA [cytoplasm]

1809. docosanoyl-CoA transport, cytoplasm-ER membrane
   docosanoyl-CoA [cytoplasm] -> docosanoyl-CoA [endoplasmic reticulum membrane]

1810. docosanoyl-CoA transport, lipid particle-cytoplasm (reversible)
   docosanoyl-CoA [cytoplasm] -> docosanoyl-CoA [lipid particle]

1811. docosanoyl-CoA transport, lipid particle-cytoplasm
   docosanoyl-CoA [lipid particle] -> docosanoyl-CoA [cytoplasm]

1812. docosanoyl-CoA transport, cell envelope-cytoplasm (reversible)
   docosanoyl-CoA [cytoplasm] -> docosanoyl-CoA [cell envelope]

1813. docosanoyl-CoA transport, cell envelope-cytoplasm
   docosanoyl-CoA [cell envelope] -> docosanoyl-CoA [cytoplasm]

1814. fatty-acid--CoA ligase (behenate), lipid particle (reversible)
   diphosphate + AMP + docosanoyl-CoA -> CoA + ATP + behenate  (lipid particle)
   Genes: FAT1 [C4QXD6_KOMPG]

1815. fatty-acid--CoA ligase (behenate), lipid particle
   CoA + ATP + behenate -> diphosphate + AMP + docosanoyl-CoA  (lipid particle)
   Genes: FAT1 [C4QXD6_KOMPG]

1816. fatty-acid--CoA ligase (lignoceric acid), ER membrane
   CoA + ATP + lignoceric acid -> tetracosanoyl-CoA + AMP + diphosphate  (endoplasmic reticulum membrane)
   Genes: FAT1 [C4QXD6_KOMPG]

1817. fatty-acid--CoA ligase (lignoceric acid), ER membrane (reversible)
   tetracosanoyl-CoA + AMP + diphosphate -> CoA + ATP + lignoceric acid  (endoplasmic reticulum membrane)
   Genes: FAT1 [C4QXD6_KOMPG]

1818. lignoceric acid transport, ER membrane-lipid particle
   lignoceric acid [endoplasmic reticulum membrane] -> lignoceric acid [lipid particle]

1819. fatty-acid--CoA ligase (lignoceric acid), lipid particle
   CoA + ATP + lignoceric acid -> diphosphate + AMP + tetracosanoyl-CoA  (lipid particle)
   Genes: FAT1 [C4QXD6_KOMPG]

1820. tetracosanoyl-CoA transport, lipid particle-cytoplasm
   tetracosanoyl-CoA [lipid particle] -> tetracosanoyl-CoA [cytoplasm]

1821. tetracosanoyl-CoA transport
   tetracosanoyl-CoA [cytoplasm] -> tetracosanoyl-CoA [endoplasmic reticulum]

1822. tetracosanoyl-CoA transport (reversible)
   tetracosanoyl-CoA [endoplasmic reticulum] -> tetracosanoyl-CoA [cytoplasm]

1823. tetracosanoyl-CoA transport, cytoplasm-ER membrane
   tetracosanoyl-CoA [cytoplasm] -> tetracosanoyl-CoA [endoplasmic reticulum membrane]

1824. tetracosanoyl-CoA transport, cytoplasm-ER membrane (reversible)
   tetracosanoyl-CoA [endoplasmic reticulum membrane] -> tetracosanoyl-CoA [cytoplasm]

1825. tetracosanoyl-CoA transport, lipid particle-cytoplasm (reversible)
   tetracosanoyl-CoA [cytoplasm] -> tetracosanoyl-CoA [lipid particle]

1826. fatty-acid--CoA ligase (lignoceric acid), lipid particle (reversible)
   diphosphate + AMP + tetracosanoyl-CoA -> CoA + ATP + lignoceric acid  (lipid particle)
   Genes: FAT1 [C4QXD6_KOMPG]

1827. lignoceric acid transport, ER membrane-lipid particle (reversible)
   lignoceric acid [lipid particle] -> lignoceric acid [endoplasmic reticulum membrane]

1828. lignoceric acid transport, ER membrane-ER
   lignoceric acid [endoplasmic reticulum membrane] -> lignoceric acid [endoplasmic reticulum]

1829. lignoceric acid transport, ER membrane-ER (reversible)
   lignoceric acid [endoplasmic reticulum] -> lignoceric acid [endoplasmic reticulum membrane]

1830. lignoceric acid transport, cell envelope-ER membrane (reversible)
   lignoceric acid [endoplasmic reticulum membrane] -> lignoceric acid [cell envelope]

1831. lignoceric acid transport, cell envelope-ER membrane
   lignoceric acid [cell envelope] -> lignoceric acid [endoplasmic reticulum membrane]

1832. tetracosanoyl-CoA transport, cell envelope-cytoplasm (reversible)
   tetracosanoyl-CoA [cytoplasm] -> tetracosanoyl-CoA [cell envelope]

1833. tetracosanoyl-CoA transport, cell envelope-cytoplasm
   tetracosanoyl-CoA [cell envelope] -> tetracosanoyl-CoA [cytoplasm]

1834. fatty-acid--CoA ligase (cerotic acid), ER membrane
   CoA + ATP + cerotic acid -> hexacosanoyl-CoA + AMP + diphosphate  (endoplasmic reticulum membrane)
   Genes: FAT1 [C4QXD6_KOMPG]

1835. fatty-acid--CoA ligase (cerotic acid), ER membrane (reversible)
   hexacosanoyl-CoA + AMP + diphosphate -> CoA + ATP + cerotic acid  (endoplasmic reticulum membrane)
   Genes: FAT1 [C4QXD6_KOMPG]

1836. cerotic acid transport, ER membrane-lipid particle
   cerotic acid [endoplasmic reticulum membrane] -> cerotic acid [lipid particle]

1837. fatty-acid--CoA ligase (cerotic acid), lipid particle
   CoA + ATP + cerotic acid -> diphosphate + AMP + hexacosanoyl-CoA  (lipid particle)
   Genes: FAT1 [C4QXD6_KOMPG]

1838. hexacosanoyl-CoA transport, lipid particle-cytoplasm
   hexacosanoyl-CoA [lipid particle] -> hexacosanoyl-CoA [cytoplasm]

1839. hexacosanoyl-CoA transport
   hexacosanoyl-CoA [cytoplasm] -> hexacosanoyl-CoA [endoplasmic reticulum]

1840. hexacosanoyl-CoA transport (reversible)
   hexacosanoyl-CoA [endoplasmic reticulum] -> hexacosanoyl-CoA [cytoplasm]

1841. hexacosanoyl-CoA transport, cytoplasm-ER membrane
   hexacosanoyl-CoA [cytoplasm] -> hexacosanoyl-CoA [endoplasmic reticulum membrane]

1842. hexacosanoyl-CoA transport, cytoplasm-ER membrane (reversible)
   hexacosanoyl-CoA [endoplasmic reticulum membrane] -> hexacosanoyl-CoA [cytoplasm]

1843. hexacosanoyl-CoA transport, lipid particle-cytoplasm (reversible)
   hexacosanoyl-CoA [cytoplasm] -> hexacosanoyl-CoA [lipid particle]

1844. fatty-acid--CoA ligase (cerotic acid), lipid particle (reversible)
   diphosphate + AMP + hexacosanoyl-CoA -> CoA + ATP + cerotic acid  (lipid particle)
   Genes: FAT1 [C4QXD6_KOMPG]

1845. cerotic acid transport, ER membrane-lipid particle (reversible)
   cerotic acid [lipid particle] -> cerotic acid [endoplasmic reticulum membrane]

1846. cerotic acid transport, ER membrane-ER
   cerotic acid [endoplasmic reticulum membrane] -> cerotic acid [endoplasmic reticulum]

1847. cerotic acid transport, ER membrane-ER (reversible)
   cerotic acid [endoplasmic reticulum] -> cerotic acid [endoplasmic reticulum membrane]

1848. cerotic acid transport, cell envelope-ER membrane (reversible)
   cerotic acid [endoplasmic reticulum membrane] -> cerotic acid [cell envelope]

1849. cerotic acid transport, cell envelope-ER membrane
   cerotic acid [cell envelope] -> cerotic acid [endoplasmic reticulum membrane]

1850. hexacosanoyl-CoA transport, cell envelope-cytoplasm (reversible)
   hexacosanoyl-CoA [cytoplasm] -> hexacosanoyl-CoA [cell envelope]

1851. hexacosanoyl-CoA transport, cell envelope-cytoplasm
   hexacosanoyl-CoA [cell envelope] -> hexacosanoyl-CoA [cytoplasm]

1852. lysoPI acyltransferase (1-18:0, 2-16:1), ER membrane, EC 2.3.-.-
   stearoyl-CoA + sn-2-acyl-1-lysophosphatidylinositol (16:1) -> CoA + 1-phosphatidyl-1D-myo-inositol (1-18:0, 2-16:1)  (endoplasmic reticulum membrane)
   Genes: CST26 [C4QXD5_KOMPG]

1853. 1-phosphatidyl-1D-myo-inositol (1-18:0, 2-16:1) transport, ER membrane-Golgi membrane
   1-phosphatidyl-1D-myo-inositol (1-18:0, 2-16:1) [endoplasmic reticulum membrane] -> 1-phosphatidyl-1D-myo-inositol (1-18:0, 2-16:1) [Golgi membrane]

1854. inositolphosphotransferase (PI (1-18:0, 2-16:1) MIPC-A (C24)), EC 2.-.-.-
   mannosylinositol phosphorylceramide A (C24) [Golgi] + 1-phosphatidyl-1D-myo-inositol (1-18:0, 2-16:1) [Golgi membrane] -> inositol phosphomannosylinositol phosphoceramide A (C24) [Golgi] + diglyceride (1-18:0, 2-16:1) [Golgi membrane]
   Genes: IPT1 [C4R5E8_KOMPG]

1855. inositolphosphotransferase (PI (1-18:0, 2-16:1) MIPC-A (C26)), EC 2.-.-.-
   mannosylinositol phosphorylceramide A (C26) [Golgi] + 1-phosphatidyl-1D-myo-inositol (1-18:0, 2-16:1) [Golgi membrane] -> inositol phosphomannosylinositol phosphoceramide A (C26) [Golgi] + diglyceride (1-18:0, 2-16:1) [Golgi membrane]
   Genes: IPT1 [C4R5E8_KOMPG]

1856. inositolphosphotransferase (PI (1-18:0, 2-16:1) MIPC-B' (C24)), EC 2.-.-.-
   mannosylinositol phosphorylceramide B' (C24) [Golgi] + 1-phosphatidyl-1D-myo-inositol (1-18:0, 2-16:1) [Golgi membrane] -> inositol phosphomannosylinositol phosphoceramide B' (C24) [Golgi] + diglyceride (1-18:0, 2-16:1) [Golgi membrane]
   Genes: IPT1 [C4R5E8_KOMPG]

1857. inositolphosphotransferase (PI (1-18:0, 2-16:1) MIPC-B' (C26)), EC 2.-.-.-
   mannosylinositol phosphorylceramide B' (C26) [Golgi] + 1-phosphatidyl-1D-myo-inositol (1-18:0, 2-16:1) [Golgi membrane] -> inositol phosphomannosylinositol phosphoceramide B' (C26) [Golgi] + diglyceride (1-18:0, 2-16:1) [Golgi membrane]
   Genes: IPT1 [C4R5E8_KOMPG]

1858. inositolphosphotransferase (PI (1-18:0, 2-16:1) MIPC-B (C24)), EC 2.-.-.-
   mannosylinositol phosphorylceramide B (C24) [Golgi] + 1-phosphatidyl-1D-myo-inositol (1-18:0, 2-16:1) [Golgi membrane] -> inositol phosphomannosylinositol phosphoceramide B (C24) [Golgi] + diglyceride (1-18:0, 2-16:1) [Golgi membrane]
   Genes: IPT1 [C4R5E8_KOMPG]

1859. inositolphosphotransferase (PI (1-18:0, 2-16:1) MIPC-B (C26)), EC 2.-.-.-
   mannosylinositol phosphorylceramide B (C26) [Golgi] + 1-phosphatidyl-1D-myo-inositol (1-18:0, 2-16:1) [Golgi membrane] -> inositol phosphomannosylinositol phosphoceramide B (C26) [Golgi] + diglyceride (1-18:0, 2-16:1) [Golgi membrane]
   Genes: IPT1 [C4R5E8_KOMPG]

1860. inositolphosphotransferase (PI (1-18:0, 2-16:1) MIPC-C (C24)), EC 2.-.-.-
   mannosylinositol phosphorylceramide C (C24) [Golgi] + 1-phosphatidyl-1D-myo-inositol (1-18:0, 2-16:1) [Golgi membrane] -> inositol phosphomannosylinositol phosphoceramide C (C24) [Golgi] + diglyceride (1-18:0, 2-16:1) [Golgi membrane]
   Genes: IPT1 [C4R5E8_KOMPG]

1861. inositolphosphotransferase (PI (1-18:0, 2-16:1) MIPC-C (C26)), EC 2.-.-.-
   mannosylinositol phosphorylceramide C (C26) [Golgi] + 1-phosphatidyl-1D-myo-inositol (1-18:0, 2-16:1) [Golgi membrane] -> inositol phosphomannosylinositol phosphoceramide C (C26) [Golgi] + diglyceride (1-18:0, 2-16:1) [Golgi membrane]
   Genes: IPT1 [C4R5E8_KOMPG]

1862. inositolphosphotransferase (PI (1-18:0, 2-16:1) MIPC-D (C24)), EC 2.-.-.-
   mannosylinositol phosphorylceramide D (C24) [Golgi] + 1-phosphatidyl-1D-myo-inositol (1-18:0, 2-16:1) [Golgi membrane] -> inositol phosphomannosylinositol phosphoceramide D (C24) [Golgi] + diglyceride (1-18:0, 2-16:1) [Golgi membrane]
   Genes: IPT1 [C4R5E8_KOMPG]

1863. inositolphosphotransferase (PI (1-18:0, 2-16:1) MIPC-D (C26)), EC 2.-.-.-
   mannosylinositol phosphorylceramide D (C26) [Golgi] + 1-phosphatidyl-1D-myo-inositol (1-18:0, 2-16:1) [Golgi membrane] -> inositol phosphomannosylinositol phosphoceramide D (C26) [Golgi] + diglyceride (1-18:0, 2-16:1) [Golgi membrane]
   Genes: IPT1 [C4R5E8_KOMPG]

1864. IPC synthase (PI (1-18:0, 2-16:1) ceramide-1 (C24)), EC 2.-.-.-
   ceramide-1 (C24) [Golgi] + 1-phosphatidyl-1D-myo-inositol (1-18:0, 2-16:1) [Golgi membrane] -> inositol-P-ceramide A (C24) [Golgi] + diglyceride (1-18:0, 2-16:1) [Golgi membrane]
   Genes: KEI1 [C4R3K7_KOMPG] and AUR1 [C4R252_KOMPG]

1865. IPC synthase (PI (1-18:0, 2-16:1) ceramide-1 (C26)), EC 2.-.-.-
   ceramide-1 (C26) [Golgi] + 1-phosphatidyl-1D-myo-inositol (1-18:0, 2-16:1) [Golgi membrane] -> inositol-P-ceramide A (C26) [Golgi] + diglyceride (1-18:0, 2-16:1) [Golgi membrane]
   Genes: KEI1 [C4R3K7_KOMPG] and AUR1 [C4R252_KOMPG]

1866. IPC synthase (PI (1-18:0, 2-16:1) ceramide-2 (C24)), EC 2.-.-.-
   ceramide-2 (C24) [Golgi] + 1-phosphatidyl-1D-myo-inositol (1-18:0, 2-16:1) [Golgi membrane] -> inositol-P-ceramide B (C24) [Golgi] + diglyceride (1-18:0, 2-16:1) [Golgi membrane]
   Genes: KEI1 [C4R3K7_KOMPG] and AUR1 [C4R252_KOMPG]

1867. IPC synthase (PI (1-18:0, 2-16:1) ceramide-2 (C26)), EC 2.-.-.-
   ceramide-2 (C26) [Golgi] + 1-phosphatidyl-1D-myo-inositol (1-18:0, 2-16:1) [Golgi membrane] -> inositol-P-ceramide B (C26) [Golgi] + diglyceride (1-18:0, 2-16:1) [Golgi membrane]
   Genes: KEI1 [C4R3K7_KOMPG] and AUR1 [C4R252_KOMPG]

1868. 1-phosphatidyl-1D-myo-inositol (1-18:0, 2-16:1) transport, ER membrane-Golgi membrane (reversible)
   1-phosphatidyl-1D-myo-inositol (1-18:0, 2-16:1) [Golgi membrane] -> 1-phosphatidyl-1D-myo-inositol (1-18:0, 2-16:1) [endoplasmic reticulum membrane]

1869. 1-phosphatidyl-1D-myo-inositol (1-18:0, 2-16:1) transport, ER membrane-vacuolar membrane
   1-phosphatidyl-1D-myo-inositol (1-18:0, 2-16:1) [endoplasmic reticulum membrane] -> 1-phosphatidyl-1D-myo-inositol (1-18:0, 2-16:1) [vacuolar membrane]

1870. 1-phosphatidyl-1D-myo-inositol (1-18:0, 2-16:1) transport, ER membrane-vacuolar membrane (reversible)
   1-phosphatidyl-1D-myo-inositol (1-18:0, 2-16:1) [vacuolar membrane] -> 1-phosphatidyl-1D-myo-inositol (1-18:0, 2-16:1) [endoplasmic reticulum membrane]

1871. 1-phosphatidyl-1D-myo-inositol (1-18:0, 2-16:1) transport, ER membrane-cell envelope
   1-phosphatidyl-1D-myo-inositol (1-18:0, 2-16:1) [endoplasmic reticulum membrane] -> 1-phosphatidyl-1D-myo-inositol (1-18:0, 2-16:1) [cell envelope]

1872. 1-phosphatidyl-1D-myo-inositol (1-18:0, 2-16:1) transport, ER membrane-cell envelope (reversible)
   1-phosphatidyl-1D-myo-inositol (1-18:0, 2-16:1) [cell envelope] -> 1-phosphatidyl-1D-myo-inositol (1-18:0, 2-16:1) [endoplasmic reticulum membrane]

1873. 1-phosphatidyl-1D-myo-inositol (1-18:0, 2-16:1) transport, ER membrane-nucleus
   1-phosphatidyl-1D-myo-inositol (1-18:0, 2-16:1) [endoplasmic reticulum membrane] -> 1-phosphatidyl-1D-myo-inositol (1-18:0, 2-16:1) [nucleus]

1874. 1-phosphatidyl-1D-myo-inositol (1-18:0, 2-16:1) transport, ER membrane-nucleus (reversible)
   1-phosphatidyl-1D-myo-inositol (1-18:0, 2-16:1) [nucleus] -> 1-phosphatidyl-1D-myo-inositol (1-18:0, 2-16:1) [endoplasmic reticulum membrane]

1875. lysoPI acyltransferase (1-18:0, 2-16:1), ER membrane (reversible), EC 2.3.-.-
   CoA + 1-phosphatidyl-1D-myo-inositol (1-18:0, 2-16:1) -> stearoyl-CoA + sn-2-acyl-1-lysophosphatidylinositol (16:1)  (endoplasmic reticulum membrane)
   Genes: CST26 [C4QXD5_KOMPG]

1876. lysoPI acyltransferase (1-18:0, 2-18:1), ER membrane, EC 2.3.-.-
   stearoyl-CoA + sn-2-acyl-1-lysophosphatidylinositol (18:1) -> CoA + 1-phosphatidyl-1D-myo-inositol (1-18:0, 2-18:1)  (endoplasmic reticulum membrane)
   Genes: CST26 [C4QXD5_KOMPG]

1877. 1-phosphatidyl-1D-myo-inositol (1-18:0, 2-18:1) transport, ER membrane-Golgi membrane
   1-phosphatidyl-1D-myo-inositol (1-18:0, 2-18:1) [endoplasmic reticulum membrane] -> 1-phosphatidyl-1D-myo-inositol (1-18:0, 2-18:1) [Golgi membrane]

1878. inositolphosphotransferase (PI (1-18:0, 2-18:1) MIPC-A (C24)), EC 2.-.-.-
   mannosylinositol phosphorylceramide A (C24) [Golgi] + 1-phosphatidyl-1D-myo-inositol (1-18:0, 2-18:1) [Golgi membrane] -> inositol phosphomannosylinositol phosphoceramide A (C24) [Golgi] + diglyceride (1-18:0, 2-18:1) [Golgi membrane]
   Genes: IPT1 [C4R5E8_KOMPG]

1879. inositolphosphotransferase (PI (1-18:0, 2-18:1) MIPC-A (C26)), EC 2.-.-.-
   mannosylinositol phosphorylceramide A (C26) [Golgi] + 1-phosphatidyl-1D-myo-inositol (1-18:0, 2-18:1) [Golgi membrane] -> inositol phosphomannosylinositol phosphoceramide A (C26) [Golgi] + diglyceride (1-18:0, 2-18:1) [Golgi membrane]
   Genes: IPT1 [C4R5E8_KOMPG]

1880. inositolphosphotransferase (PI (1-18:0, 2-18:1) MIPC-B' (C24)), EC 2.-.-.-
   mannosylinositol phosphorylceramide B' (C24) [Golgi] + 1-phosphatidyl-1D-myo-inositol (1-18:0, 2-18:1) [Golgi membrane] -> inositol phosphomannosylinositol phosphoceramide B' (C24) [Golgi] + diglyceride (1-18:0, 2-18:1) [Golgi membrane]
   Genes: IPT1 [C4R5E8_KOMPG]

1881. inositolphosphotransferase (PI (1-18:0, 2-18:1) MIPC-B' (C26)), EC 2.-.-.-
   mannosylinositol phosphorylceramide B' (C26) [Golgi] + 1-phosphatidyl-1D-myo-inositol (1-18:0, 2-18:1) [Golgi membrane] -> inositol phosphomannosylinositol phosphoceramide B' (C26) [Golgi] + diglyceride (1-18:0, 2-18:1) [Golgi membrane]
   Genes: IPT1 [C4R5E8_KOMPG]

1882. inositolphosphotransferase (PI (1-18:0, 2-18:1) MIPC-B (C24)), EC 2.-.-.-
   mannosylinositol phosphorylceramide B (C24) [Golgi] + 1-phosphatidyl-1D-myo-inositol (1-18:0, 2-18:1) [Golgi membrane] -> inositol phosphomannosylinositol phosphoceramide B (C24) [Golgi] + diglyceride (1-18:0, 2-18:1) [Golgi membrane]
   Genes: IPT1 [C4R5E8_KOMPG]

1883. inositolphosphotransferase (PI (1-18:0, 2-18:1) MIPC-B (C26)), EC 2.-.-.-
   mannosylinositol phosphorylceramide B (C26) [Golgi] + 1-phosphatidyl-1D-myo-inositol (1-18:0, 2-18:1) [Golgi membrane] -> inositol phosphomannosylinositol phosphoceramide B (C26) [Golgi] + diglyceride (1-18:0, 2-18:1) [Golgi membrane]
   Genes: IPT1 [C4R5E8_KOMPG]

1884. inositolphosphotransferase (PI (1-18:0, 2-18:1) MIPC-C (C24)), EC 2.-.-.-
   mannosylinositol phosphorylceramide C (C24) [Golgi] + 1-phosphatidyl-1D-myo-inositol (1-18:0, 2-18:1) [Golgi membrane] -> inositol phosphomannosylinositol phosphoceramide C (C24) [Golgi] + diglyceride (1-18:0, 2-18:1) [Golgi membrane]
   Genes: IPT1 [C4R5E8_KOMPG]